Glycerolipid metabolism in Oncorhynchus mykiss (part 3 of 4)

Class: Lipid metabolism. Proteins placed by automatic annotation (unreviewed entries).

Member: retinol O-fatty-acyltransferase (EC 2.3.1.76); diacylglycerol O-acyltransferase (EC 2.3.1.20). Genes: dgat1 (A0A6M8NT94)
  hexadecan-1-ol + hexadecanoyl-CoA = hexadecyl hexadecanoate + CoA [RHEA:38167]
  hexadecane-1,2-diol + hexadecanoyl-CoA = 2-hydroxyhexadecyl hexadecanoate + CoA [RHEA:38171]
  1,3-di-(9Z-octadecenoyl)-glycerol + (9Z)-octadecenoyl-CoA = 1,2,3-tri-(9Z-octadecenoyl)-glycerol + CoA [RHEA:38435]
  13-cis-retinol + hexadecanoyl-CoA = 13-cis-retinyl hexadecanoate + CoA [RHEA:55296]
  all-trans-retinol + an acyl-CoA = an all-trans-retinyl ester + CoA [RHEA:11488]
  2-(9Z-octadecenoyl)-glycerol + hexadecanoyl-CoA = 1-hexadecanoyl-2-(9Z-octadecenoyl)-sn-glycerol + CoA [RHEA:38071]
  1-O-(9Z-octadecenyl)-glycerol + (9Z)-octadecenoyl-CoA = 1-O-(9Z-octadecyl)-3-(9Z-octadecenoyl)-glycerol + CoA [RHEA:55340]
  hexadecane-1,2-diol + 2 hexadecanoyl-CoA = 1,2-O,O-dihexadecanoyl-1,2-hexadecanediol + 2 CoA [RHEA:38211]
  an acyl-CoA + a 1,2-diacyl-sn-glycerol = a triacyl-sn-glycerol + CoA [RHEA:10868]
  1,2-di-(9Z-octadecenoyl)-glycerol + (9Z)-octadecenoate + H(+) = 1,2,3-tri-(9Z-octadecenoyl)-glycerol + H2O [RHEA:38379]
  1-O-(9Z-octadecyl)-3-(9Z-octadecenoyl)-glycerol + (9Z)-octadecenoyl-CoA = 1-O-(9Z-octadecenyl)-2,3-di-(9Z-octadecenoyl)glycerol + CoA [RHEA:55344]
  all-trans-retinol + hexadecanoyl-CoA = all-trans-retinyl hexadecanoate + CoA [RHEA:38175]
  2-(9Z-octadecenoyl)-glycerol + (9Z)-octadecenoyl-CoA = 1,2-di-(9Z-octadecenoyl)-sn-glycerol + CoA [RHEA:37911]
  1-(9Z-octadecenoyl)-glycerol + (9Z)-octadecenoyl-CoA = 1,2-di-(9Z-octadecenoyl)-glycerol + CoA [RHEA:37915]
  1,2-di-(9Z-octadecenoyl)-sn-glycerol + (9Z)-octadecenoyl-CoA = 1,2,3-tri-(9Z-octadecenoyl)-glycerol + CoA [RHEA:38219]
  2,3-di-(9Z)-octadecenoyl-sn-glycerol + (9Z)-octadecenoyl-CoA = 1,2,3-tri-(9Z-octadecenoyl)-glycerol + CoA [RHEA:38439]
  1-octadecanoyl-2-(5Z,8Z,11Z,14Z-eicosatetraenoyl)-sn-glycerol + (9Z)-octadecenoyl-CoA = 1-octadecanoyl-2-(5Z,8Z,11Z,14Z)-eicosatetraenoyl-3-(9Z)-octadecenoyl-sn-glycerol + CoA [RHEA:38307]
  1,2-di-(9Z-octadecenoyl)-sn-glycerol + hexadecanoyl-CoA = 1,2-di-(9Z)-octadecenoyl-3-hexadecanoyl-sn-glycerol + CoA [RHEA:38163]
Member: retinol O-fatty-acyltransferase (EC 2.3.1.76); diacylglycerol O-acyltransferase (EC 2.3.1.20). Genes: LOC110506952 (A0A8K9XWC1)
  hexadecan-1-ol + hexadecanoyl-CoA = hexadecyl hexadecanoate + CoA [RHEA:38167]
  13-cis-retinol + hexadecanoyl-CoA = 13-cis-retinyl hexadecanoate + CoA [RHEA:55296]
  1,2-di-(9Z-octadecenoyl)-glycerol + (9Z)-octadecenoate + H(+) = 1,2,3-tri-(9Z-octadecenoyl)-glycerol + H2O [RHEA:38379]
  2-(9Z-octadecenoyl)-glycerol + hexadecanoyl-CoA = 1-hexadecanoyl-2-(9Z-octadecenoyl)-sn-glycerol + CoA [RHEA:38071]
  all-trans-retinol + an acyl-CoA = an all-trans-retinyl ester + CoA [RHEA:11488]
  1-O-(9Z-octadecenyl)-glycerol + (9Z)-octadecenoyl-CoA = 1-O-(9Z-octadecyl)-3-(9Z-octadecenoyl)-glycerol + CoA [RHEA:55340]
  hexadecane-1,2-diol + hexadecanoyl-CoA = 2-hydroxyhexadecyl hexadecanoate + CoA [RHEA:38171]
  an acyl-CoA + a 1,2-diacyl-sn-glycerol = a triacyl-sn-glycerol + CoA [RHEA:10868]
  all-trans-retinol + hexadecanoyl-CoA = all-trans-retinyl hexadecanoate + CoA [RHEA:38175]
  1,2-di-(9Z-octadecenoyl)-sn-glycerol + (9Z)-octadecenoyl-CoA = 1,2,3-tri-(9Z-octadecenoyl)-glycerol + CoA [RHEA:38219]
  1-O-(9Z-octadecyl)-3-(9Z-octadecenoyl)-glycerol + (9Z)-octadecenoyl-CoA = 1-O-(9Z-octadecenyl)-2,3-di-(9Z-octadecenoyl)glycerol + CoA [RHEA:55344]
  1-octadecanoyl-2-(5Z,8Z,11Z,14Z-eicosatetraenoyl)-sn-glycerol + (9Z)-octadecenoyl-CoA = 1-octadecanoyl-2-(5Z,8Z,11Z,14Z)-eicosatetraenoyl-3-(9Z)-octadecenoyl-sn-glycerol + CoA [RHEA:38307]
  hexadecane-1,2-diol + 2 hexadecanoyl-CoA = 1,2-O,O-dihexadecanoyl-1,2-hexadecanediol + 2 CoA [RHEA:38211]
  1,2-di-(9Z-octadecenoyl)-sn-glycerol + hexadecanoyl-CoA = 1,2-di-(9Z)-octadecenoyl-3-hexadecanoyl-sn-glycerol + CoA [RHEA:38163]
  2,3-di-(9Z)-octadecenoyl-sn-glycerol + (9Z)-octadecenoyl-CoA = 1,2,3-tri-(9Z-octadecenoyl)-glycerol + CoA [RHEA:38439]
  1,3-di-(9Z-octadecenoyl)-glycerol + (9Z)-octadecenoyl-CoA = 1,2,3-tri-(9Z-octadecenoyl)-glycerol + CoA [RHEA:38435]
  2-(9Z-octadecenoyl)-glycerol + (9Z)-octadecenoyl-CoA = 1,2-di-(9Z-octadecenoyl)-sn-glycerol + CoA [RHEA:37911]
  1-(9Z-octadecenoyl)-glycerol + (9Z)-octadecenoyl-CoA = 1,2-di-(9Z-octadecenoyl)-glycerol + CoA [RHEA:37915]
Member: retinol O-fatty-acyltransferase (EC 2.3.1.76); diacylglycerol O-acyltransferase (EC 2.3.1.20). Genes: LOC110496672 (A0A8C7PWZ3)
  hexadecane-1,2-diol + hexadecanoyl-CoA = 2-hydroxyhexadecyl hexadecanoate + CoA [RHEA:38171]
  2-(9Z-octadecenoyl)-glycerol + hexadecanoyl-CoA = 1-hexadecanoyl-2-(9Z-octadecenoyl)-sn-glycerol + CoA [RHEA:38071]
  all-trans-retinol + an acyl-CoA = an all-trans-retinyl ester + CoA [RHEA:11488]
  1,2-di-(9Z-octadecenoyl)-glycerol + (9Z)-octadecenoate + H(+) = 1,2,3-tri-(9Z-octadecenoyl)-glycerol + H2O [RHEA:38379]
  1-octadecanoyl-2-(5Z,8Z,11Z,14Z-eicosatetraenoyl)-sn-glycerol + (9Z)-octadecenoyl-CoA = 1-octadecanoyl-2-(5Z,8Z,11Z,14Z)-eicosatetraenoyl-3-(9Z)-octadecenoyl-sn-glycerol + CoA [RHEA:38307]
  13-cis-retinol + hexadecanoyl-CoA = 13-cis-retinyl hexadecanoate + CoA [RHEA:55296]
  1,2-di-(9Z-octadecenoyl)-sn-glycerol + (9Z)-octadecenoyl-CoA = 1,2,3-tri-(9Z-octadecenoyl)-glycerol + CoA [RHEA:38219]
  hexadecan-1-ol + hexadecanoyl-CoA = hexadecyl hexadecanoate + CoA [RHEA:38167]
  2-(9Z-octadecenoyl)-glycerol + (9Z)-octadecenoyl-CoA = 1,2-di-(9Z-octadecenoyl)-sn-glycerol + CoA [RHEA:37911]
  1-(9Z-octadecenoyl)-glycerol + (9Z)-octadecenoyl-CoA = 1,2-di-(9Z-octadecenoyl)-glycerol + CoA [RHEA:37915]
  1-O-(9Z-octadecenyl)-glycerol + (9Z)-octadecenoyl-CoA = 1-O-(9Z-octadecyl)-3-(9Z-octadecenoyl)-glycerol + CoA [RHEA:55340]
  1-O-(9Z-octadecyl)-3-(9Z-octadecenoyl)-glycerol + (9Z)-octadecenoyl-CoA = 1-O-(9Z-octadecenyl)-2,3-di-(9Z-octadecenoyl)glycerol + CoA [RHEA:55344]
  hexadecane-1,2-diol + 2 hexadecanoyl-CoA = 1,2-O,O-dihexadecanoyl-1,2-hexadecanediol + 2 CoA [RHEA:38211]
  1,2-di-(9Z-octadecenoyl)-sn-glycerol + hexadecanoyl-CoA = 1,2-di-(9Z)-octadecenoyl-3-hexadecanoyl-sn-glycerol + CoA [RHEA:38163]
  2,3-di-(9Z)-octadecenoyl-sn-glycerol + (9Z)-octadecenoyl-CoA = 1,2,3-tri-(9Z-octadecenoyl)-glycerol + CoA [RHEA:38439]
  all-trans-retinol + hexadecanoyl-CoA = all-trans-retinyl hexadecanoate + CoA [RHEA:38175]
  an acyl-CoA + a 1,2-diacyl-sn-glycerol = a triacyl-sn-glycerol + CoA [RHEA:10868]
  1,3-di-(9Z-octadecenoyl)-glycerol + (9Z)-octadecenoyl-CoA = 1,2,3-tri-(9Z-octadecenoyl)-glycerol + CoA [RHEA:38435]
Member: retinol O-fatty-acyltransferase (EC 2.3.1.76); diacylglycerol O-acyltransferase (EC 2.3.1.20). Genes: LOC110496672 (A0A8C7PUB1)
  all-trans-retinol + hexadecanoyl-CoA = all-trans-retinyl hexadecanoate + CoA [RHEA:38175]
  2-(9Z-octadecenoyl)-glycerol + (9Z)-octadecenoyl-CoA = 1,2-di-(9Z-octadecenoyl)-sn-glycerol + CoA [RHEA:37911]
  1-(9Z-octadecenoyl)-glycerol + (9Z)-octadecenoyl-CoA = 1,2-di-(9Z-octadecenoyl)-glycerol + CoA [RHEA:37915]
  1,3-di-(9Z-octadecenoyl)-glycerol + (9Z)-octadecenoyl-CoA = 1,2,3-tri-(9Z-octadecenoyl)-glycerol + CoA [RHEA:38435]
  1-O-(9Z-octadecyl)-3-(9Z-octadecenoyl)-glycerol + (9Z)-octadecenoyl-CoA = 1-O-(9Z-octadecenyl)-2,3-di-(9Z-octadecenoyl)glycerol + CoA [RHEA:55344]
  2,3-di-(9Z)-octadecenoyl-sn-glycerol + (9Z)-octadecenoyl-CoA = 1,2,3-tri-(9Z-octadecenoyl)-glycerol + CoA [RHEA:38439]
  hexadecane-1,2-diol + hexadecanoyl-CoA = 2-hydroxyhexadecyl hexadecanoate + CoA [RHEA:38171]
  hexadecan-1-ol + hexadecanoyl-CoA = hexadecyl hexadecanoate + CoA [RHEA:38167]
  13-cis-retinol + hexadecanoyl-CoA = 13-cis-retinyl hexadecanoate + CoA [RHEA:55296]
  hexadecane-1,2-diol + 2 hexadecanoyl-CoA = 1,2-O,O-dihexadecanoyl-1,2-hexadecanediol + 2 CoA [RHEA:38211]
  2-(9Z-octadecenoyl)-glycerol + hexadecanoyl-CoA = 1-hexadecanoyl-2-(9Z-octadecenoyl)-sn-glycerol + CoA [RHEA:38071]
  1,2-di-(9Z-octadecenoyl)-glycerol + (9Z)-octadecenoate + H(+) = 1,2,3-tri-(9Z-octadecenoyl)-glycerol + H2O [RHEA:38379]
  1,2-di-(9Z-octadecenoyl)-sn-glycerol + (9Z)-octadecenoyl-CoA = 1,2,3-tri-(9Z-octadecenoyl)-glycerol + CoA [RHEA:38219]
  1-O-(9Z-octadecenyl)-glycerol + (9Z)-octadecenoyl-CoA = 1-O-(9Z-octadecyl)-3-(9Z-octadecenoyl)-glycerol + CoA [RHEA:55340]
  all-trans-retinol + an acyl-CoA = an all-trans-retinyl ester + CoA [RHEA:11488]
  1,2-di-(9Z-octadecenoyl)-sn-glycerol + hexadecanoyl-CoA = 1,2-di-(9Z)-octadecenoyl-3-hexadecanoyl-sn-glycerol + CoA [RHEA:38163]
  an acyl-CoA + a 1,2-diacyl-sn-glycerol = a triacyl-sn-glycerol + CoA [RHEA:10868]
  1-octadecanoyl-2-(5Z,8Z,11Z,14Z-eicosatetraenoyl)-sn-glycerol + (9Z)-octadecenoyl-CoA = 1-octadecanoyl-2-(5Z,8Z,11Z,14Z)-eicosatetraenoyl-3-(9Z)-octadecenoyl-sn-glycerol + CoA [RHEA:38307]
Member: retinol O-fatty-acyltransferase (EC 2.3.1.76); diacylglycerol O-acyltransferase (EC 2.3.1.20). Genes: LOC110496672 (A0A8C7PX11)
  1,2-di-(9Z-octadecenoyl)-sn-glycerol + (9Z)-octadecenoyl-CoA = 1,2,3-tri-(9Z-octadecenoyl)-glycerol + CoA [RHEA:38219]
  1-O-(9Z-octadecenyl)-glycerol + (9Z)-octadecenoyl-CoA = 1-O-(9Z-octadecyl)-3-(9Z-octadecenoyl)-glycerol + CoA [RHEA:55340]
  1-octadecanoyl-2-(5Z,8Z,11Z,14Z-eicosatetraenoyl)-sn-glycerol + (9Z)-octadecenoyl-CoA = 1-octadecanoyl-2-(5Z,8Z,11Z,14Z)-eicosatetraenoyl-3-(9Z)-octadecenoyl-sn-glycerol + CoA [RHEA:38307]
  1,2-di-(9Z-octadecenoyl)-glycerol + (9Z)-octadecenoate + H(+) = 1,2,3-tri-(9Z-octadecenoyl)-glycerol + H2O [RHEA:38379]
  hexadecane-1,2-diol + hexadecanoyl-CoA = 2-hydroxyhexadecyl hexadecanoate + CoA [RHEA:38171]
  13-cis-retinol + hexadecanoyl-CoA = 13-cis-retinyl hexadecanoate + CoA [RHEA:55296]
  2,3-di-(9Z)-octadecenoyl-sn-glycerol + (9Z)-octadecenoyl-CoA = 1,2,3-tri-(9Z-octadecenoyl)-glycerol + CoA [RHEA:38439]
  1,2-di-(9Z-octadecenoyl)-sn-glycerol + hexadecanoyl-CoA = 1,2-di-(9Z)-octadecenoyl-3-hexadecanoyl-sn-glycerol + CoA [RHEA:38163]
  all-trans-retinol + an acyl-CoA = an all-trans-retinyl ester + CoA [RHEA:11488]
  2-(9Z-octadecenoyl)-glycerol + hexadecanoyl-CoA = 1-hexadecanoyl-2-(9Z-octadecenoyl)-sn-glycerol + CoA [RHEA:38071]
  1-O-(9Z-octadecyl)-3-(9Z-octadecenoyl)-glycerol + (9Z)-octadecenoyl-CoA = 1-O-(9Z-octadecenyl)-2,3-di-(9Z-octadecenoyl)glycerol + CoA [RHEA:55344]
  hexadecane-1,2-diol + 2 hexadecanoyl-CoA = 1,2-O,O-dihexadecanoyl-1,2-hexadecanediol + 2 CoA [RHEA:38211]
  hexadecan-1-ol + hexadecanoyl-CoA = hexadecyl hexadecanoate + CoA [RHEA:38167]
  2-(9Z-octadecenoyl)-glycerol + (9Z)-octadecenoyl-CoA = 1,2-di-(9Z-octadecenoyl)-sn-glycerol + CoA [RHEA:37911]
  1-(9Z-octadecenoyl)-glycerol + (9Z)-octadecenoyl-CoA = 1,2-di-(9Z-octadecenoyl)-glycerol + CoA [RHEA:37915]
  all-trans-retinol + hexadecanoyl-CoA = all-trans-retinyl hexadecanoate + CoA [RHEA:38175]
  an acyl-CoA + a 1,2-diacyl-sn-glycerol = a triacyl-sn-glycerol + CoA [RHEA:10868]
  1,3-di-(9Z-octadecenoyl)-glycerol + (9Z)-octadecenoyl-CoA = 1,2,3-tri-(9Z-octadecenoyl)-glycerol + CoA [RHEA:38435]
Member: retinol O-fatty-acyltransferase (EC 2.3.1.76); diacylglycerol O-acyltransferase (EC 2.3.1.20). Genes: dgat1a (A0A8C7QLN0)
  1-octadecanoyl-2-(5Z,8Z,11Z,14Z-eicosatetraenoyl)-sn-glycerol + (9Z)-octadecenoyl-CoA = 1-octadecanoyl-2-(5Z,8Z,11Z,14Z)-eicosatetraenoyl-3-(9Z)-octadecenoyl-sn-glycerol + CoA [RHEA:38307]
  1-O-(9Z-octadecenyl)-glycerol + (9Z)-octadecenoyl-CoA = 1-O-(9Z-octadecyl)-3-(9Z-octadecenoyl)-glycerol + CoA [RHEA:55340]
  all-trans-retinol + an acyl-CoA = an all-trans-retinyl ester + CoA [RHEA:11488]
  2-(9Z-octadecenoyl)-glycerol + hexadecanoyl-CoA = 1-hexadecanoyl-2-(9Z-octadecenoyl)-sn-glycerol + CoA [RHEA:38071]
  1,2-di-(9Z-octadecenoyl)-sn-glycerol + (9Z)-octadecenoyl-CoA = 1,2,3-tri-(9Z-octadecenoyl)-glycerol + CoA [RHEA:38219]
  13-cis-retinol + hexadecanoyl-CoA = 13-cis-retinyl hexadecanoate + CoA [RHEA:55296]
  hexadecan-1-ol + hexadecanoyl-CoA = hexadecyl hexadecanoate + CoA [RHEA:38167]
  1,2-di-(9Z-octadecenoyl)-glycerol + (9Z)-octadecenoate + H(+) = 1,2,3-tri-(9Z-octadecenoyl)-glycerol + H2O [RHEA:38379]
  2,3-di-(9Z)-octadecenoyl-sn-glycerol + (9Z)-octadecenoyl-CoA = 1,2,3-tri-(9Z-octadecenoyl)-glycerol + CoA [RHEA:38439]
  1,2-di-(9Z-octadecenoyl)-sn-glycerol + hexadecanoyl-CoA = 1,2-di-(9Z)-octadecenoyl-3-hexadecanoyl-sn-glycerol + CoA [RHEA:38163]
  1,3-di-(9Z-octadecenoyl)-glycerol + (9Z)-octadecenoyl-CoA = 1,2,3-tri-(9Z-octadecenoyl)-glycerol + CoA [RHEA:38435]
  1-O-(9Z-octadecyl)-3-(9Z-octadecenoyl)-glycerol + (9Z)-octadecenoyl-CoA = 1-O-(9Z-octadecenyl)-2,3-di-(9Z-octadecenoyl)glycerol + CoA [RHEA:55344]
  hexadecane-1,2-diol + hexadecanoyl-CoA = 2-hydroxyhexadecyl hexadecanoate + CoA [RHEA:38171]
  all-trans-retinol + hexadecanoyl-CoA = all-trans-retinyl hexadecanoate + CoA [RHEA:38175]
  an acyl-CoA + a 1,2-diacyl-sn-glycerol = a triacyl-sn-glycerol + CoA [RHEA:10868]
  hexadecane-1,2-diol + 2 hexadecanoyl-CoA = 1,2-O,O-dihexadecanoyl-1,2-hexadecanediol + 2 CoA [RHEA:38211]
  2-(9Z-octadecenoyl)-glycerol + (9Z)-octadecenoyl-CoA = 1,2-di-(9Z-octadecenoyl)-sn-glycerol + CoA [RHEA:37911]
  1-(9Z-octadecenoyl)-glycerol + (9Z)-octadecenoyl-CoA = 1,2-di-(9Z-octadecenoyl)-glycerol + CoA [RHEA:37915]
Member: retinol O-fatty-acyltransferase (EC 2.3.1.76); diacylglycerol O-acyltransferase (EC 2.3.1.20). Genes: dgat1a (A0A8K9UCF2)
  1,2-di-(9Z-octadecenoyl)-glycerol + (9Z)-octadecenoate + H(+) = 1,2,3-tri-(9Z-octadecenoyl)-glycerol + H2O [RHEA:38379]
  hexadecane-1,2-diol + 2 hexadecanoyl-CoA = 1,2-O,O-dihexadecanoyl-1,2-hexadecanediol + 2 CoA [RHEA:38211]
  hexadecan-1-ol + hexadecanoyl-CoA = hexadecyl hexadecanoate + CoA [RHEA:38167]
  hexadecane-1,2-diol + hexadecanoyl-CoA = 2-hydroxyhexadecyl hexadecanoate + CoA [RHEA:38171]
  13-cis-retinol + hexadecanoyl-CoA = 13-cis-retinyl hexadecanoate + CoA [RHEA:55296]
  1,3-di-(9Z-octadecenoyl)-glycerol + (9Z)-octadecenoyl-CoA = 1,2,3-tri-(9Z-octadecenoyl)-glycerol + CoA [RHEA:38435]
  1-octadecanoyl-2-(5Z,8Z,11Z,14Z-eicosatetraenoyl)-sn-glycerol + (9Z)-octadecenoyl-CoA = 1-octadecanoyl-2-(5Z,8Z,11Z,14Z)-eicosatetraenoyl-3-(9Z)-octadecenoyl-sn-glycerol + CoA [RHEA:38307]
  all-trans-retinol + an acyl-CoA = an all-trans-retinyl ester + CoA [RHEA:11488]
  2-(9Z-octadecenoyl)-glycerol + hexadecanoyl-CoA = 1-hexadecanoyl-2-(9Z-octadecenoyl)-sn-glycerol + CoA [RHEA:38071]
  1-O-(9Z-octadecyl)-3-(9Z-octadecenoyl)-glycerol + (9Z)-octadecenoyl-CoA = 1-O-(9Z-octadecenyl)-2,3-di-(9Z-octadecenoyl)glycerol + CoA [RHEA:55344]
  1,2-di-(9Z-octadecenoyl)-sn-glycerol + (9Z)-octadecenoyl-CoA = 1,2,3-tri-(9Z-octadecenoyl)-glycerol + CoA [RHEA:38219]
  an acyl-CoA + a 1,2-diacyl-sn-glycerol = a triacyl-sn-glycerol + CoA [RHEA:10868]
  all-trans-retinol + hexadecanoyl-CoA = all-trans-retinyl hexadecanoate + CoA [RHEA:38175]
  2-(9Z-octadecenoyl)-glycerol + (9Z)-octadecenoyl-CoA = 1,2-di-(9Z-octadecenoyl)-sn-glycerol + CoA [RHEA:37911]
  1-(9Z-octadecenoyl)-glycerol + (9Z)-octadecenoyl-CoA = 1,2-di-(9Z-octadecenoyl)-glycerol + CoA [RHEA:37915]
  1-O-(9Z-octadecenyl)-glycerol + (9Z)-octadecenoyl-CoA = 1-O-(9Z-octadecyl)-3-(9Z-octadecenoyl)-glycerol + CoA [RHEA:55340]
  1,2-di-(9Z-octadecenoyl)-sn-glycerol + hexadecanoyl-CoA = 1,2-di-(9Z)-octadecenoyl-3-hexadecanoyl-sn-glycerol + CoA [RHEA:38163]
  2,3-di-(9Z)-octadecenoyl-sn-glycerol + (9Z)-octadecenoyl-CoA = 1,2,3-tri-(9Z-octadecenoyl)-glycerol + CoA [RHEA:38439]
Member: retinol O-fatty-acyltransferase (EC 2.3.1.76); diacylglycerol O-acyltransferase (EC 2.3.1.20). Genes: dgat1a (A0A8C7QSK7)
  1,2-di-(9Z-octadecenoyl)-glycerol + (9Z)-octadecenoate + H(+) = 1,2,3-tri-(9Z-octadecenoyl)-glycerol + H2O [RHEA:38379]
  1-octadecanoyl-2-(5Z,8Z,11Z,14Z-eicosatetraenoyl)-sn-glycerol + (9Z)-octadecenoyl-CoA = 1-octadecanoyl-2-(5Z,8Z,11Z,14Z)-eicosatetraenoyl-3-(9Z)-octadecenoyl-sn-glycerol + CoA [RHEA:38307]
  1-O-(9Z-octadecyl)-3-(9Z-octadecenoyl)-glycerol + (9Z)-octadecenoyl-CoA = 1-O-(9Z-octadecenyl)-2,3-di-(9Z-octadecenoyl)glycerol + CoA [RHEA:55344]
  all-trans-retinol + an acyl-CoA = an all-trans-retinyl ester + CoA [RHEA:11488]
  hexadecane-1,2-diol + 2 hexadecanoyl-CoA = 1,2-O,O-dihexadecanoyl-1,2-hexadecanediol + 2 CoA [RHEA:38211]
  13-cis-retinol + hexadecanoyl-CoA = 13-cis-retinyl hexadecanoate + CoA [RHEA:55296]
  1,2-di-(9Z-octadecenoyl)-sn-glycerol + (9Z)-octadecenoyl-CoA = 1,2,3-tri-(9Z-octadecenoyl)-glycerol + CoA [RHEA:38219]
  1,3-di-(9Z-octadecenoyl)-glycerol + (9Z)-octadecenoyl-CoA = 1,2,3-tri-(9Z-octadecenoyl)-glycerol + CoA [RHEA:38435]
  2-(9Z-octadecenoyl)-glycerol + hexadecanoyl-CoA = 1-hexadecanoyl-2-(9Z-octadecenoyl)-sn-glycerol + CoA [RHEA:38071]
  hexadecane-1,2-diol + hexadecanoyl-CoA = 2-hydroxyhexadecyl hexadecanoate + CoA [RHEA:38171]
  1,2-di-(9Z-octadecenoyl)-sn-glycerol + hexadecanoyl-CoA = 1,2-di-(9Z)-octadecenoyl-3-hexadecanoyl-sn-glycerol + CoA [RHEA:38163]
  all-trans-retinol + hexadecanoyl-CoA = all-trans-retinyl hexadecanoate + CoA [RHEA:38175]
  2,3-di-(9Z)-octadecenoyl-sn-glycerol + (9Z)-octadecenoyl-CoA = 1,2,3-tri-(9Z-octadecenoyl)-glycerol + CoA [RHEA:38439]
  an acyl-CoA + a 1,2-diacyl-sn-glycerol = a triacyl-sn-glycerol + CoA [RHEA:10868]
  2-(9Z-octadecenoyl)-glycerol + (9Z)-octadecenoyl-CoA = 1,2-di-(9Z-octadecenoyl)-sn-glycerol + CoA [RHEA:37911]
  1-(9Z-octadecenoyl)-glycerol + (9Z)-octadecenoyl-CoA = 1,2-di-(9Z-octadecenoyl)-glycerol + CoA [RHEA:37915]
  hexadecan-1-ol + hexadecanoyl-CoA = hexadecyl hexadecanoate + CoA [RHEA:38167]
  1-O-(9Z-octadecenyl)-glycerol + (9Z)-octadecenoyl-CoA = 1-O-(9Z-octadecyl)-3-(9Z-octadecenoyl)-glycerol + CoA [RHEA:55340]
Member: retinol O-fatty-acyltransferase (EC 2.3.1.76); diacylglycerol O-acyltransferase (EC 2.3.1.20). Genes: ENSOMYG00000024210.2 (A0A8C7RIH0)
  1,3-di-(9Z-octadecenoyl)-glycerol + (9Z)-octadecenoyl-CoA = 1,2,3-tri-(9Z-octadecenoyl)-glycerol + CoA [RHEA:38435]
  1-O-(9Z-octadecyl)-3-(9Z-octadecenoyl)-glycerol + (9Z)-octadecenoyl-CoA = 1-O-(9Z-octadecenyl)-2,3-di-(9Z-octadecenoyl)glycerol + CoA [RHEA:55344]
  2,3-di-(9Z)-octadecenoyl-sn-glycerol + (9Z)-octadecenoyl-CoA = 1,2,3-tri-(9Z-octadecenoyl)-glycerol + CoA [RHEA:38439]
  1,2-di-(9Z-octadecenoyl)-glycerol + (9Z)-octadecenoate + H(+) = 1,2,3-tri-(9Z-octadecenoyl)-glycerol + H2O [RHEA:38379]
  all-trans-retinol + hexadecanoyl-CoA = all-trans-retinyl hexadecanoate + CoA [RHEA:38175]
  all-trans-retinol + an acyl-CoA = an all-trans-retinyl ester + CoA [RHEA:11488]
  1-octadecanoyl-2-(5Z,8Z,11Z,14Z-eicosatetraenoyl)-sn-glycerol + (9Z)-octadecenoyl-CoA = 1-octadecanoyl-2-(5Z,8Z,11Z,14Z)-eicosatetraenoyl-3-(9Z)-octadecenoyl-sn-glycerol + CoA [RHEA:38307]
  1-O-(9Z-octadecenyl)-glycerol + (9Z)-octadecenoyl-CoA = 1-O-(9Z-octadecyl)-3-(9Z-octadecenoyl)-glycerol + CoA [RHEA:55340]
  2-(9Z-octadecenoyl)-glycerol + (9Z)-octadecenoyl-CoA = 1,2-di-(9Z-octadecenoyl)-sn-glycerol + CoA [RHEA:37911]
  1-(9Z-octadecenoyl)-glycerol + (9Z)-octadecenoyl-CoA = 1,2-di-(9Z-octadecenoyl)-glycerol + CoA [RHEA:37915]
  hexadecan-1-ol + hexadecanoyl-CoA = hexadecyl hexadecanoate + CoA [RHEA:38167]
  1,2-di-(9Z-octadecenoyl)-sn-glycerol + (9Z)-octadecenoyl-CoA = 1,2,3-tri-(9Z-octadecenoyl)-glycerol + CoA [RHEA:38219]
  2-(9Z-octadecenoyl)-glycerol + hexadecanoyl-CoA = 1-hexadecanoyl-2-(9Z-octadecenoyl)-sn-glycerol + CoA [RHEA:38071]
  13-cis-retinol + hexadecanoyl-CoA = 13-cis-retinyl hexadecanoate + CoA [RHEA:55296]
  hexadecane-1,2-diol + 2 hexadecanoyl-CoA = 1,2-O,O-dihexadecanoyl-1,2-hexadecanediol + 2 CoA [RHEA:38211]
  an acyl-CoA + a 1,2-diacyl-sn-glycerol = a triacyl-sn-glycerol + CoA [RHEA:10868]
  1,2-di-(9Z-octadecenoyl)-sn-glycerol + hexadecanoyl-CoA = 1,2-di-(9Z)-octadecenoyl-3-hexadecanoyl-sn-glycerol + CoA [RHEA:38163]
  hexadecane-1,2-diol + hexadecanoyl-CoA = 2-hydroxyhexadecyl hexadecanoate + CoA [RHEA:38171]
Member: retinol O-fatty-acyltransferase (EC 2.3.1.76); diacylglycerol O-acyltransferase (EC 2.3.1.20). Genes: LOC110496672 (A0A8C7PUD5)
  2,3-di-(9Z)-octadecenoyl-sn-glycerol + (9Z)-octadecenoyl-CoA = 1,2,3-tri-(9Z-octadecenoyl)-glycerol + CoA [RHEA:38439]
  1,2-di-(9Z-octadecenoyl)-sn-glycerol + hexadecanoyl-CoA = 1,2-di-(9Z)-octadecenoyl-3-hexadecanoyl-sn-glycerol + CoA [RHEA:38163]
  all-trans-retinol + an acyl-CoA = an all-trans-retinyl ester + CoA [RHEA:11488]
  1-O-(9Z-octadecyl)-3-(9Z-octadecenoyl)-glycerol + (9Z)-octadecenoyl-CoA = 1-O-(9Z-octadecenyl)-2,3-di-(9Z-octadecenoyl)glycerol + CoA [RHEA:55344]
  1,3-di-(9Z-octadecenoyl)-glycerol + (9Z)-octadecenoyl-CoA = 1,2,3-tri-(9Z-octadecenoyl)-glycerol + CoA [RHEA:38435]
  1,2-di-(9Z-octadecenoyl)-sn-glycerol + (9Z)-octadecenoyl-CoA = 1,2,3-tri-(9Z-octadecenoyl)-glycerol + CoA [RHEA:38219]
  all-trans-retinol + hexadecanoyl-CoA = all-trans-retinyl hexadecanoate + CoA [RHEA:38175]
  1,2-di-(9Z-octadecenoyl)-glycerol + (9Z)-octadecenoate + H(+) = 1,2,3-tri-(9Z-octadecenoyl)-glycerol + H2O [RHEA:38379]
  2-(9Z-octadecenoyl)-glycerol + hexadecanoyl-CoA = 1-hexadecanoyl-2-(9Z-octadecenoyl)-sn-glycerol + CoA [RHEA:38071]
  hexadecane-1,2-diol + hexadecanoyl-CoA = 2-hydroxyhexadecyl hexadecanoate + CoA [RHEA:38171]
  1-O-(9Z-octadecenyl)-glycerol + (9Z)-octadecenoyl-CoA = 1-O-(9Z-octadecyl)-3-(9Z-octadecenoyl)-glycerol + CoA [RHEA:55340]
  1-octadecanoyl-2-(5Z,8Z,11Z,14Z-eicosatetraenoyl)-sn-glycerol + (9Z)-octadecenoyl-CoA = 1-octadecanoyl-2-(5Z,8Z,11Z,14Z)-eicosatetraenoyl-3-(9Z)-octadecenoyl-sn-glycerol + CoA [RHEA:38307]
  an acyl-CoA + a 1,2-diacyl-sn-glycerol = a triacyl-sn-glycerol + CoA [RHEA:10868]
  hexadecan-1-ol + hexadecanoyl-CoA = hexadecyl hexadecanoate + CoA [RHEA:38167]
  2-(9Z-octadecenoyl)-glycerol + (9Z)-octadecenoyl-CoA = 1,2-di-(9Z-octadecenoyl)-sn-glycerol + CoA [RHEA:37911]
  1-(9Z-octadecenoyl)-glycerol + (9Z)-octadecenoyl-CoA = 1,2-di-(9Z-octadecenoyl)-glycerol + CoA [RHEA:37915]
  13-cis-retinol + hexadecanoyl-CoA = 13-cis-retinyl hexadecanoate + CoA [RHEA:55296]
  hexadecane-1,2-diol + 2 hexadecanoyl-CoA = 1,2-O,O-dihexadecanoyl-1,2-hexadecanediol + 2 CoA [RHEA:38211]
Member: retinol O-fatty-acyltransferase (EC 2.3.1.76); diacylglycerol O-acyltransferase (EC 2.3.1.20). Genes: dgat1a (A0A8C7VP83)
  2,3-di-(9Z)-octadecenoyl-sn-glycerol + (9Z)-octadecenoyl-CoA = 1,2,3-tri-(9Z-octadecenoyl)-glycerol + CoA [RHEA:38439]
  1,2-di-(9Z-octadecenoyl)-sn-glycerol + hexadecanoyl-CoA = 1,2-di-(9Z)-octadecenoyl-3-hexadecanoyl-sn-glycerol + CoA [RHEA:38163]
  1-O-(9Z-octadecyl)-3-(9Z-octadecenoyl)-glycerol + (9Z)-octadecenoyl-CoA = 1-O-(9Z-octadecenyl)-2,3-di-(9Z-octadecenoyl)glycerol + CoA [RHEA:55344]
  1,3-di-(9Z-octadecenoyl)-glycerol + (9Z)-octadecenoyl-CoA = 1,2,3-tri-(9Z-octadecenoyl)-glycerol + CoA [RHEA:38435]
  2-(9Z-octadecenoyl)-glycerol + (9Z)-octadecenoyl-CoA = 1,2-di-(9Z-octadecenoyl)-sn-glycerol + CoA [RHEA:37911]
  1-(9Z-octadecenoyl)-glycerol + (9Z)-octadecenoyl-CoA = 1,2-di-(9Z-octadecenoyl)-glycerol + CoA [RHEA:37915]
  1-O-(9Z-octadecenyl)-glycerol + (9Z)-octadecenoyl-CoA = 1-O-(9Z-octadecyl)-3-(9Z-octadecenoyl)-glycerol + CoA [RHEA:55340]
  1-octadecanoyl-2-(5Z,8Z,11Z,14Z-eicosatetraenoyl)-sn-glycerol + (9Z)-octadecenoyl-CoA = 1-octadecanoyl-2-(5Z,8Z,11Z,14Z)-eicosatetraenoyl-3-(9Z)-octadecenoyl-sn-glycerol + CoA [RHEA:38307]
  1,2-di-(9Z-octadecenoyl)-sn-glycerol + (9Z)-octadecenoyl-CoA = 1,2,3-tri-(9Z-octadecenoyl)-glycerol + CoA [RHEA:38219]
  1,2-di-(9Z-octadecenoyl)-glycerol + (9Z)-octadecenoate + H(+) = 1,2,3-tri-(9Z-octadecenoyl)-glycerol + H2O [RHEA:38379]
  all-trans-retinol + an acyl-CoA = an all-trans-retinyl ester + CoA [RHEA:11488]
  2-(9Z-octadecenoyl)-glycerol + hexadecanoyl-CoA = 1-hexadecanoyl-2-(9Z-octadecenoyl)-sn-glycerol + CoA [RHEA:38071]
  an acyl-CoA + a 1,2-diacyl-sn-glycerol = a triacyl-sn-glycerol + CoA [RHEA:10868]
  all-trans-retinol + hexadecanoyl-CoA = all-trans-retinyl hexadecanoate + CoA [RHEA:38175]
  13-cis-retinol + hexadecanoyl-CoA = 13-cis-retinyl hexadecanoate + CoA [RHEA:55296]
  hexadecane-1,2-diol + hexadecanoyl-CoA = 2-hydroxyhexadecyl hexadecanoate + CoA [RHEA:38171]
  hexadecan-1-ol + hexadecanoyl-CoA = hexadecyl hexadecanoate + CoA [RHEA:38167]
  hexadecane-1,2-diol + 2 hexadecanoyl-CoA = 1,2-O,O-dihexadecanoyl-1,2-hexadecanediol + 2 CoA [RHEA:38211]
Member. Genes: DGKD (A0A8C7TR92)
  1,2-di-(9Z-octadecenoyl)-sn-glycerol + ATP = 1,2-di-(9Z-octadecenoyl)-sn-glycero-3-phosphate + ADP + H(+) [RHEA:40327]
Member: diacylglycerol kinase (ATP) (EC 2.7.1.107). Genes: ENSOMYG00000007699.2 (A0A8C7P159), LOC110485966 (A0A8C7QYC9), ENSOMYG00000027316.2 (A0A8C7S260), LOC110504921 (A0A8C7SIA5), si:dkey-172j4.3 (A0A8C7TE86), LOC110490047 (A0A8C7TMJ0), LOC110506319 (A0A8C7U056), ENSOMYG00000047199.2 (A0A8C7V3S4), ENSOMYG00000027523.2 (A0A8L0DQF2)
  1,2-di-(9Z-octadecenoyl)-sn-glycerol + ATP = 1,2-di-(9Z-octadecenoyl)-sn-glycero-3-phosphate + ADP + H(+) [RHEA:40327]
  a 1,2-diacyl-sn-glycerol + ATP = a 1,2-diacyl-sn-glycero-3-phosphate + ADP + H(+) [RHEA:10272]
Member: diacylglycerol kinase (ATP) (EC 2.7.1.107); acylglycerol kinase (EC 2.7.1.94); ceramide kinase (EC 2.7.1.138). Genes: ENSOMYG00000015267.2 (A0A060W3P8)
  1,2-di-(9Z-octadecenoyl)-sn-glycerol + ATP = 1,2-di-(9Z-octadecenoyl)-sn-glycero-3-phosphate + ADP + H(+) [RHEA:40327]
  a 1,2-diacyl-sn-glycerol + ATP = a 1,2-diacyl-sn-glycero-3-phosphate + ADP + H(+) [RHEA:10272]
  a monoacylglycerol + ATP = a monoacyl-sn-glycero-3-phosphate + ADP + H(+) [RHEA:19293]
  a 1-acyl-sn-glycerol + ATP = a 1-acyl-sn-glycero-3-phosphate + ADP + H(+) [RHEA:33747]
  1-(5Z,8Z,11Z,14Z-eicosatetraenoyl)-sn-glycerol + ATP = 1-(5Z,8Z,11Z,14Z-eicosatetraenoyl)-sn-glycero-3-phosphate + ADP + H(+) [RHEA:43328]
  a 2-acylglycerol + ATP = a 2-acyl-sn-glycerol 3-phosphate + ADP + H(+) [RHEA:39847]
  an N-acylsphing-4-enine + ATP = an N-acylsphing-4-enine 1-phosphate + ADP + H(+) [RHEA:17929]
  1-(9Z-octadecenoyl)-sn-glycerol + ATP = 1-(9Z-octadecenoyl)-sn-glycero-3-phosphate + ADP + H(+) [RHEA:41079]
  1-hexadecanoyl-sn-glycerol + ATP = 1-hexadecanoyl-sn-glycero-3-phosphate + ADP + H(+) [RHEA:43308]
  N-(hexanoyl)sphing-4-enine + ATP = N-hexanoylsphing-4-enine 1-phosphate + ADP + H(+) [RHEA:43312]
  2-(5Z,8Z,11Z,14Z-eicosatetraenoyl)-glycerol + ATP = 2-(5Z,8Z,11Z,14Z-eicosatetraenoyl)-sn-glycero-3-phosphate + ADP + H(+) [RHEA:43316]
Member: diacylglycerol kinase (ATP) (EC 2.7.1.107); acylglycerol kinase (EC 2.7.1.94); ceramide kinase (EC 2.7.1.138). Genes: agk (A0A8C7QYZ2)
  1,2-di-(9Z-octadecenoyl)-sn-glycerol + ATP = 1,2-di-(9Z-octadecenoyl)-sn-glycero-3-phosphate + ADP + H(+) [RHEA:40327]
  a 1,2-diacyl-sn-glycerol + ATP = a 1,2-diacyl-sn-glycero-3-phosphate + ADP + H(+) [RHEA:10272]
  a 1-acyl-sn-glycerol + ATP = a 1-acyl-sn-glycero-3-phosphate + ADP + H(+) [RHEA:33747]
  1-(5Z,8Z,11Z,14Z-eicosatetraenoyl)-sn-glycerol + ATP = 1-(5Z,8Z,11Z,14Z-eicosatetraenoyl)-sn-glycero-3-phosphate + ADP + H(+) [RHEA:43328]
  a 2-acylglycerol + ATP = a 2-acyl-sn-glycerol 3-phosphate + ADP + H(+) [RHEA:39847]
  a monoacylglycerol + ATP = a monoacyl-sn-glycero-3-phosphate + ADP + H(+) [RHEA:19293]
  1-(9Z-octadecenoyl)-sn-glycerol + ATP = 1-(9Z-octadecenoyl)-sn-glycero-3-phosphate + ADP + H(+) [RHEA:41079]
  an N-acylsphing-4-enine + ATP = an N-acylsphing-4-enine 1-phosphate + ADP + H(+) [RHEA:17929]
  1-hexadecanoyl-sn-glycerol + ATP = 1-hexadecanoyl-sn-glycero-3-phosphate + ADP + H(+) [RHEA:43308]
  N-(hexanoyl)sphing-4-enine + ATP = N-hexanoylsphing-4-enine 1-phosphate + ADP + H(+) [RHEA:43312]
  2-(5Z,8Z,11Z,14Z-eicosatetraenoyl)-glycerol + ATP = 2-(5Z,8Z,11Z,14Z-eicosatetraenoyl)-sn-glycero-3-phosphate + ADP + H(+) [RHEA:43316]
Member: diacylglycerol kinase (ATP) (EC 2.7.1.107); ceramide kinase (EC 2.7.1.138); acylglycerol kinase (EC 2.7.1.94). Genes: agk (A0A8C7QZ51)
  1,2-di-(9Z-octadecenoyl)-sn-glycerol + ATP = 1,2-di-(9Z-octadecenoyl)-sn-glycero-3-phosphate + ADP + H(+) [RHEA:40327]
  a 1,2-diacyl-sn-glycerol + ATP = a 1,2-diacyl-sn-glycero-3-phosphate + ADP + H(+) [RHEA:10272]
  a 2-acylglycerol + ATP = a 2-acyl-sn-glycerol 3-phosphate + ADP + H(+) [RHEA:39847]
  an N-acylsphing-4-enine + ATP = an N-acylsphing-4-enine 1-phosphate + ADP + H(+) [RHEA:17929]
  a 1-acyl-sn-glycerol + ATP = a 1-acyl-sn-glycero-3-phosphate + ADP + H(+) [RHEA:33747]
  1-(5Z,8Z,11Z,14Z-eicosatetraenoyl)-sn-glycerol + ATP = 1-(5Z,8Z,11Z,14Z-eicosatetraenoyl)-sn-glycero-3-phosphate + ADP + H(+) [RHEA:43328]
  a monoacylglycerol + ATP = a monoacyl-sn-glycero-3-phosphate + ADP + H(+) [RHEA:19293]
  1-(9Z-octadecenoyl)-sn-glycerol + ATP = 1-(9Z-octadecenoyl)-sn-glycero-3-phosphate + ADP + H(+) [RHEA:41079]
  1-hexadecanoyl-sn-glycerol + ATP = 1-hexadecanoyl-sn-glycero-3-phosphate + ADP + H(+) [RHEA:43308]
  N-(hexanoyl)sphing-4-enine + ATP = N-hexanoylsphing-4-enine 1-phosphate + ADP + H(+) [RHEA:43312]
  2-(5Z,8Z,11Z,14Z-eicosatetraenoyl)-glycerol + ATP = 2-(5Z,8Z,11Z,14Z-eicosatetraenoyl)-sn-glycero-3-phosphate + ADP + H(+) [RHEA:43316]
Member: diacylglycerol kinase (ATP) (EC 2.7.1.107); ceramide kinase (EC 2.7.1.138); acylglycerol kinase (EC 2.7.1.94). Genes: ENSOMYG00000015267.2 (A0A8C7Q964)
  1,2-di-(9Z-octadecenoyl)-sn-glycerol + ATP = 1,2-di-(9Z-octadecenoyl)-sn-glycero-3-phosphate + ADP + H(+) [RHEA:40327]
  a 1,2-diacyl-sn-glycerol + ATP = a 1,2-diacyl-sn-glycero-3-phosphate + ADP + H(+) [RHEA:10272]
  a 2-acylglycerol + ATP = a 2-acyl-sn-glycerol 3-phosphate + ADP + H(+) [RHEA:39847]
  an N-acylsphing-4-enine + ATP = an N-acylsphing-4-enine 1-phosphate + ADP + H(+) [RHEA:17929]
  1-(9Z-octadecenoyl)-sn-glycerol + ATP = 1-(9Z-octadecenoyl)-sn-glycero-3-phosphate + ADP + H(+) [RHEA:41079]
  a monoacylglycerol + ATP = a monoacyl-sn-glycero-3-phosphate + ADP + H(+) [RHEA:19293]
  a 1-acyl-sn-glycerol + ATP = a 1-acyl-sn-glycero-3-phosphate + ADP + H(+) [RHEA:33747]
  1-(5Z,8Z,11Z,14Z-eicosatetraenoyl)-sn-glycerol + ATP = 1-(5Z,8Z,11Z,14Z-eicosatetraenoyl)-sn-glycero-3-phosphate + ADP + H(+) [RHEA:43328]
  1-hexadecanoyl-sn-glycerol + ATP = 1-hexadecanoyl-sn-glycero-3-phosphate + ADP + H(+) [RHEA:43308]
  N-(hexanoyl)sphing-4-enine + ATP = N-hexanoylsphing-4-enine 1-phosphate + ADP + H(+) [RHEA:43312]
  2-(5Z,8Z,11Z,14Z-eicosatetraenoyl)-glycerol + ATP = 2-(5Z,8Z,11Z,14Z-eicosatetraenoyl)-sn-glycero-3-phosphate + ADP + H(+) [RHEA:43316]
Member: diacylglycerol kinase (ATP) (EC 2.7.1.107); ceramide kinase (EC 2.7.1.138); acylglycerol kinase (EC 2.7.1.94). Genes: agk (A0A8C7R253), ENSOMYG00000015267.2 (A0A8K9WY69)
  1,2-di-(9Z-octadecenoyl)-sn-glycerol + ATP = 1,2-di-(9Z-octadecenoyl)-sn-glycero-3-phosphate + ADP + H(+) [RHEA:40327]
  a 1,2-diacyl-sn-glycerol + ATP = a 1,2-diacyl-sn-glycero-3-phosphate + ADP + H(+) [RHEA:10272]
  a 2-acylglycerol + ATP = a 2-acyl-sn-glycerol 3-phosphate + ADP + H(+) [RHEA:39847]
  an N-acylsphing-4-enine + ATP = an N-acylsphing-4-enine 1-phosphate + ADP + H(+) [RHEA:17929]
  1-(9Z-octadecenoyl)-sn-glycerol + ATP = 1-(9Z-octadecenoyl)-sn-glycero-3-phosphate + ADP + H(+) [RHEA:41079]
  a 1-acyl-sn-glycerol + ATP = a 1-acyl-sn-glycero-3-phosphate + ADP + H(+) [RHEA:33747]
  1-(5Z,8Z,11Z,14Z-eicosatetraenoyl)-sn-glycerol + ATP = 1-(5Z,8Z,11Z,14Z-eicosatetraenoyl)-sn-glycero-3-phosphate + ADP + H(+) [RHEA:43328]
  1-hexadecanoyl-sn-glycerol + ATP = 1-hexadecanoyl-sn-glycero-3-phosphate + ADP + H(+) [RHEA:43308]
  N-(hexanoyl)sphing-4-enine + ATP = N-hexanoylsphing-4-enine 1-phosphate + ADP + H(+) [RHEA:43312]
  2-(5Z,8Z,11Z,14Z-eicosatetraenoyl)-glycerol + ATP = 2-(5Z,8Z,11Z,14Z-eicosatetraenoyl)-sn-glycero-3-phosphate + ADP + H(+) [RHEA:43316]
  a monoacylglycerol + ATP = a monoacyl-sn-glycero-3-phosphate + ADP + H(+) [RHEA:19293]
Member: diacylglycerol kinase (ATP) (EC 2.7.1.107). Genes: dgkzb (A0A8C7SL79), ENSOMYG00000041269.2 (A0A8C7TYW3), ENSOMYG00000045396.2 (A0A8C7URU0)
  1,2-di-(9Z-octadecenoyl)-sn-glycerol + ATP = 1,2-di-(9Z-octadecenoyl)-sn-glycero-3-phosphate + ADP + H(+) [RHEA:40327]
  a 1,2-diacyl-sn-glycerol + ATP = a 1,2-diacyl-sn-glycero-3-phosphate + ADP + H(+) [RHEA:10272]
  1-octadecanoyl-2-(5Z,8Z,11Z,14Z-eicosatetraenoyl)-sn-glycerol + ATP = 1-octadecanoyl-2-(5Z,8Z,11Z,14Z-eicosatetraenoyl)-sn-glycero-3-phosphate + ADP + H(+) [RHEA:40323]
Member: diacylglycerol kinase (ATP) (EC 2.7.1.107). Genes: ENSOMYG00000008853.2 (A0A8C7PTX8), ENSOMYG00000012135.2 (A0A8C7QLU5), ENSOMYG00000018357.2 (A0A8C7QPB9), ENSOMYG00000023466.2 (A0A8C7RNE8), LOC110494170 (A0A8K9WS97)
  1,2-di-(9Z-octadecenoyl)-sn-glycerol + ATP = 1,2-di-(9Z-octadecenoyl)-sn-glycero-3-phosphate + ADP + H(+) [RHEA:40327]
  a 1,2-diacyl-sn-glycerol + ATP = a 1,2-diacyl-sn-glycero-3-phosphate + ADP + H(+) [RHEA:10272]
  1-octadecanoyl-2-(5Z,8Z,11Z,14Z-eicosatetraenoyl)-sn-glycerol + ATP = 1-octadecanoyl-2-(5Z,8Z,11Z,14Z-eicosatetraenoyl)-sn-glycero-3-phosphate + ADP + H(+) [RHEA:40323]
  1,2-didecanoyl-sn-glycerol + ATP = 1,2-didecanoyl-sn-glycero-3-phosphate + ADP + H(+) [RHEA:43428]
